Organism: Thalassospira profundimaris. Proteins placed by automatic annotation (unreviewed entries).

Sub-pathway: biotin from 7,8-diaminononanoate
Step 2 of 2: biotin synthase (EC 2.8.1.6). Genes: bioB (TH30_01275, A0A367X882), bioB (TH25_00335, A0A367XJM3)
  (4R,5S)-dethiobiotin + (sulfur carrier)-SH + 2 reduced [2Fe-2S]-[ferredoxin] + 2 S-adenosyl-L-methionine = (sulfur carrier)-H + biotin + 2 5'-deoxyadenosine + 2 L-methionine + 2 oxidized [2Fe-2S]-[ferredoxin] [RHEA:22060]

Pathway: biotin biosynthesis (cofactor biosynthesis) in Thalassospira profundimaris.
